# Histidine metabolism - Emergencia sp. JLR.KK010
KEGG pathway emj00340
Organism: Emergencia sp. JLR.KK010 (Prokaryotes > Bacteria > Clostridia > Emergencia)
Genes are placed on KEGG's reference pathway by orthology. The organism may not use every step.
Only part of this genome's gene assignments is listed here.
Class: Metabolism > Amino acid metabolism

Histidine degradation, histidine => N-formiminoglutamate => glutamate (module M00045, complete in this genome):
1. L-Histidine => Urocanate. L-Histidine <=> Urocanate + Ammonia (R01168, EC 4.3.1.3). Catalysed by histidine ammonia-lyase: hutH (V1225_02845).
2. Urocanate => 4-Imidazolone-5-propanoate. Reaction R02914.
3. 4-Imidazolone-5-propanoate => N-Formimino-L-glutamate. 4-Imidazolone-5-propanoate + H2O <=> N-Formimino-L-glutamate (R02288, EC 3.5.2.7). Catalysed by imidazolonepropionase: hutI (V1225_02855).
4. N-Formimino-L-glutamate => N-Formyl-L-glutamate. Reaction R02286.
5. N-Formyl-L-glutamate => L-Glutamate. Reaction R00525.
- Alternative to steps 4-5: N-Formimino-L-glutamate <=> L-Glutamate. 5-Formiminotetrahydrofolate + L-Glutamate <=> Tetrahydrofolate + N-Formimino-L-glutamate (R02287, EC 2.1.2.5). Catalysed by glutamate formiminotransferase / 5-formyltetrahydrofolate cyclo-ligase: ftcD (V1225_02865).

Histidine biosynthesis, PRPP => histidine (module M00026, partly present):
1. 5-Phospho-alpha-D-ribose 1-diphosphate <=> 1-(5-Phospho-D-ribosyl)-ATP. 1-(5-Phospho-D-ribosyl)-ATP + Diphosphate <=> ATP + 5-Phospho-alpha-D-ribose 1-diphosphate (R01071, EC 2.4.2.17). Catalysed by ATP phosphoribosyltransferase: hisG (V1225_07350).
2. 1-(5-Phospho-D-ribosyl)-ATP => Phosphoribosyl-AMP. 1-(5-Phospho-D-ribosyl)-ATP + H2O <=> Phosphoribosyl-AMP + Diphosphate (R04035, EC 3.6.1.31). Catalysed by phosphoribosyl-AMP cyclohydrolase / phosphoribosyl-ATP pyrophosphohydrolase: hisIE (V1225_07380).
3. Phosphoribosyl-AMP => 5-(5-Phospho-D-ribosylaminoformimino)-1-(5-phosphoribosyl)-imidazole-4-carboxamide. Phosphoribosyl-AMP + H2O <=> 5-(5-Phospho-D-ribosylaminoformimino)-1-(5-phosphoribosyl)-imidazole-4-carboxamide (R04037, EC 3.5.4.19). Catalysed by phosphoribosyl-AMP cyclohydrolase / phosphoribosyl-ATP pyrophosphohydrolase: hisIE.
4. 5-(5-Phospho-D-ribosylaminoformimino)-1-(5-phosphoribosyl)-imidazole-4-carboxamide <=> N-(5'-Phospho-D-1'-ribulosylformimino)-5-amino-1-(5''-phospho-D-ribosyl)-4-imidazolecarboxamide (R04640, EC 5.3.1.16). Catalysed by phosphoribosylformimino-5-aminoimidazole carboxamide ribotide isomerase: hisA (V1225_07370).
5. N-(5'-Phospho-D-1'-ribulosylformimino)-5-amino-1-(5''-phospho-D-ribosyl)-4-imidazolecarboxamide => D-erythro-1-(Imidazol-4-yl)glycerol 3-phosphate. N-(5'-Phospho-D-1'-ribulosylformimino)-5-amino-1-(5''-phospho-D-ribosyl)-4-imidazolecarboxamide + L-Glutamine <=> D-erythro-1-(Imidazol-4-yl)glycerol 3-phosphate + 1-(5'-Phosphoribosyl)-5-amino-4-imidazolecarboxamide + L-Glutamate (R04558, EC 4.3.2.10). Catalysed by imidazole glycerol-phosphate synthase subunit HisF: hisF (V1225_07375); imidazole glycerol-phosphate synthase subunit HisH: hisH (V1225_07365).
6. D-erythro-1-(Imidazol-4-yl)glycerol 3-phosphate => 3-(Imidazol-4-yl)-2-oxopropyl phosphate. D-erythro-1-(Imidazol-4-yl)glycerol 3-phosphate <=> 3-(Imidazol-4-yl)-2-oxopropyl phosphate + H2O (R03457, EC 4.2.1.19). Catalysed by imidazoleglycerol-phosphate dehydratase: hisB (V1225_07360).
7. 3-(Imidazol-4-yl)-2-oxopropyl phosphate <=> L-Histidinol phosphate. L-Histidinol phosphate + 2-Oxoglutarate <=> 3-(Imidazol-4-yl)-2-oxopropyl phosphate + L-Glutamate (R03243, EC 2.6.1.9). Catalysed by histidinol-phosphate aminotransferase: hisC (V1225_07355).
8. L-Histidinol phosphate => L-Histidinol. L-Histidinol phosphate + H2O <=> L-Histidinol + Orthophosphate (R03013, EC 3.1.3.15). Catalysed by histidinol-phosphatase (PHP family): V1225_07385, V1225_07860.
9. L-Histidinol => L-Histidinal. Reaction R03012.
10. L-Histidinal => L-Histidine. Reaction R01163.

Modules complete in this genome:
- Histidine degradation, histidine => N-formiminoglutamate => glutamate (M00045)
